# Taurine and hypotaurine metabolism - Williamsia herbipolensis
KEGG pathway whr00430
Organism: Williamsia herbipolensis (Prokaryotes > Bacteria > Actinomycetota > Williamsia)
Projected from a reference pathway through KEGG orthologs, so not all of it need apply to this organism.
Class: Metabolism > Metabolism of other amino acids

## Phosphate acetyltransferase-acetate kinase pathway, acetyl-CoA => acetate (module M00579, complete in this genome)
(1) Acetyl-CoA <=> Acetyl phosphate. Acetyl-CoA + Orthophosphate <=> CoA + Acetyl phosphate (R00230, EC 2.3.1.8). Catalysed by phosphate acetyltransferase: pta (OG579_16045).
(2) Acetyl phosphate <=> Acetate. ATP + Acetate <=> ADP + Acetyl phosphate (R00315, EC 2.7.2.1). Catalysed by acetate kinase: OG579_16050.

## Further reactions
  L-Cysteate => Taurine. L-Cysteate <=> Taurine + CO2 (R01682, EC 4.1.1.15). Catalysed by glutamate decarboxylase: OG579_03035.
  2-Oxoglutarate + Taurine => L-Glutamate + Sulfoacetaldehyde. Taurine + 2-Oxoglutarate <=> Sulfoacetaldehyde + L-Glutamate (R01684, EC 2.6.1.55). Catalysed by taurine---2-oxoglutarate transaminase: OG579_20140.
  L-Glutamate => 2-Oxoglutarate. L-Glutamate + NAD+ + H2O <=> 2-Oxoglutarate + Ammonia + NADH + H+ (R00243, EC 1.4.1.2). Catalysed by glutamate dehydrogenase: OG579_00330.
  Taurine => 5-L-Glutamyl-taurine. (5-L-Glutamyl)-peptide + Taurine <=> Peptide + 5-L-Glutamyl-taurine (R01687, EC 2.3.2.2). Catalysed by gamma-glutamyltranspeptidase / glutathione hydrolase: OG579_01920.
  L-Alanine <=> Pyruvate. L-Alanine + NAD+ + H2O <=> Pyruvate + Ammonia + NADH + H+ (R00396, EC 1.4.1.1). Catalysed by alanine dehydrogenase: ald (OG579_00980).
  3-Sulfino-L-alanine => Hypotaurine. 3-Sulfino-L-alanine <=> Hypotaurine + CO2 (R02466, EC 4.1.1.15). Catalysed by glutamate decarboxylase: OG579_03035.

## Modules complete in this genome
  Phosphate acetyltransferase-acetate kinase pathway, acetyl-CoA => acetate (M00579)
